Pathway: Teichoic acid biosynthesis - Aquabacter sp. L1I39
KEGG pathway aqi00552
Organism: Aquabacter sp. L1I39 (Prokaryotes > Bacteria > Alphaproteobacteria > Aquabacter)
Projected from a reference pathway through KEGG orthologs, so not all of it need apply to this organism.
Class: Metabolism > Glycan biosynthesis and metabolism

## Reactions
  di-trans,poly-cis-Undecaprenyl diphosphate => di-trans,poly-cis-Undecaprenyl phosphate. di-trans,poly-cis-Undecaprenyl diphosphate + H2O <=> di-trans,poly-cis-Undecaprenyl phosphate + Orthophosphate (R05627, EC 3.6.1.27). Catalysed by undecaprenyl-diphosphatase: J5J86_08045.
